# Nitrogen metabolism - Marivirga salinarum
KEGG pathway msaa00910
Organism: Marivirga salinarum (Prokaryotes > Bacteria > Bacteroidota > Marivirga)
Derived from the reference map by orthology, which does not show that the pathway is active here.
Only part of this genome's gene assignments is listed here.
Class: Metabolism > Energy metabolism

Denitrification, nitrate => nitrogen (module M00529, partly present)
Step 1: Nitrate <=> Nitrite. Reaction R00798.
Step 2: Nitrite => Nitric oxide. Nitric oxide + H2O + Ferricytochrome c <=> Nitrite + Ferrocytochrome c + H+ (R00783, EC 1.7.2.1). Catalysed by nitrite reductase (NO-forming): nirK (QYS49_33735). Alternatively: Nitric oxide + H2O + Oxidized azurin <=> Nitrite + Reduced azurin + H+ (R00785, EC 1.7.2.1). Catalysed by nitrite reductase (NO-forming): nirK.
Step 3: Nitric oxide => Nitrous oxide. Reaction R00294.
Step 4: Nitrous oxide => Nitrogen. Nitrogen + 2 Ferricytochrome c + H2O <=> Nitrous oxide + 2 Ferrocytochrome c + 2 H+ (R02804, EC 1.7.2.4). Catalysed by nitrous-oxide reductase: nosZ (QYS49_33760).

Further reactions
* Nitrite => Ammonia. Ammonia + 2 H2O + 6 Ferricytochrome c <=> Nitrite + 6 Ferrocytochrome c + 6 H+ (R05712, EC 1.7.2.2). Catalysed by nitrite reductase (cytochrome c-552): nrfA (QYS49_02025); cytochrome c nitrite reductase small subunit: nrfH (QYS49_02030).
* L-Glutamate <=> Ammonia. L-Glutamate + NADP+ + H2O <=> 2-Oxoglutarate + Ammonia + NADPH + H+ (R00248, EC 1.4.1.13, 1.4.1.4). Catalysed by glutamate dehydrogenase (NADP+): gdhA (QYS49_09095); glutamate synthase (NADPH) large chain: gltB (QYS49_33310).
* L-Glutamine => L-Glutamate. 2 L-Glutamate + NADP+ <=> L-Glutamine + 2-Oxoglutarate + NADPH + H+ (R00114, EC 1.4.1.13). Catalysed by glutamate synthase (NADPH) large chain: gltB.

Other genes on the map
* QYS49_32430: MFS transporter [K02575]
